3-deoxy-D-manno-octulosonate biosynthesis in Xenorhabdus ishibashii

Class: Carbohydrate biosynthesis. Proteins placed by automatic annotation (unreviewed entries).

Sub-pathway: 3-deoxy-D-manno-octulosonate from D-ribulose 5-phosphate
Step 2 of 3: 3-deoxy-8-phosphooctulonate synthase (EC 2.5.1.55). Genes: kdsA (Xish_03256, A0A2D0K9Q4)
  D-arabinose 5-phosphate + phosphoenolpyruvate + H2O = 3-deoxy-alpha-D-manno-2-octulosonate-8-phosphate + phosphate [RHEA:14053]
Step 3 of 3: 3-deoxy-manno-octulosonate-8-phosphatase (EC 3.1.3.45). Genes: Xish_02109 (A0A2D0KHH8)
  3-deoxy-alpha-D-manno-2-octulosonate-8-phosphate + H2O = 3-deoxy-alpha-D-manno-oct-2-ulosonate + phosphate [RHEA:11500]
